Halomonas sp. H5

Carbohydrate-active enzymes of this genome, by CAZy family (locus or protein name [GenBank protein]).
Taxonomy ID: 3423910
Lineage: cellular organisms; Bacteria; Pseudomonadati; Pseudomonadota; Gammaproteobacteria; Oceanospirillales; Halomonadaceae; Halomonas; unclassified Halomonas
Glycoside Hydrolases (GH) in 14 proteins; GlycosylTransferases (GT) in 24 proteins; Carbohydrate Esterases (CE) in 3 proteins; Carbohydrate-Binding Modules (CBM) in 5 proteins

GH3
  ACQ1W9_09145 (NagZ) [XUK20040.1]
GH13
  ACQ1W9_04835 [XUK19230.1]
  ACQ1W9_04845 [XUK19232.1]
  ACQ1W9_04825 [XUK19228.1]
  ACQ1W9_14520 [XUK17400.1]
GH23
  ACQ1W9_16155 (MltF) [XUK17707.1]
  ACQ1W9_08700 [XUK19960.1]
  ACQ1W9_07025 [XUK19643.1]
  ACQ1W9_12105 [XUK16951.1]
  ACQ1W9_13305 [XUK17173.1]
GH23+CBM50
  ACQ1W9_09540 [XUK20113.1]
GH73
  ACQ1W9_06090 (FlgJ) [XUK19469.1]
GH103
  ACQ1W9_11325 (MltB) [XUK16798.1]
  ACQ1W9_15675 [XUK17625.1]
GT2
  ACQ1W9_00055 [XUK18315.1]
  ACQ1W9_10645 [XUK16668.1]
  ACQ1W9_01815 [XUK18646.1]
  ACQ1W9_05305 [XUK19321.1]
  ACQ1W9_10750 [XUK16689.1]
GT4
  ACQ1W9_10725 [XUK16684.1]
  ACQ1W9_02910 [XUK18859.1]
  ACQ1W9_10655 [XUK16670.1]
  ACQ1W9_04435 [XUK20184.1]
  ACQ1W9_10200 [XUK16583.1]
  ACQ1W9_00065 [XUK18317.1]
  ACQ1W9_13800 [XUK17262.1]
GT9
  ACQ1W9_00075 [XUK18319.1]
  ACQ1W9_00060 [XUK18316.1]
  ACQ1W9_00045 (WaaF) [XUK18313.1]
GT19
  ACQ1W9_17205 (LpxB) [XUK17909.1]
GT28
  ACQ1W9_06885 (MurG) [XUK20198.1]
GT30
  ACQ1W9_00085 (WaaA) [XUK18321.1]
GT41
  ACQ1W9_06215 [XUK19493.1]
GT51
  ACQ1W9_17040 [XUK17877.1]
  ACQ1W9_15435 (MtgA) [XUK17579.1]
GT81
  ACQ1W9_14525 [XUK17401.1]
GT119
  ACQ1W9_06880 (FtsW) [XUK19619.1]
  ACQ1W9_11330 (RodA) [XUK16799.1]
CE4
  ACQ1W9_00410 (PuuE) [XUK18381.1]
CE9
  ACQ1W9_13765 (NagA) [XUK17255.1]
CE11
  ACQ1W9_06915 (LpxC) [XUK19624.1]
CBM50
  ACQ1W9_03285 [XUK18930.1]
  ACQ1W9_05790 [XUK19412.1]
  ACQ1W9_10195 [XUK16582.1]
  ACQ1W9_14935 [XUK17480.1]